A KEGG organism pathway
Organism: Aminobacter sp. MSH1 (Prokaryotes > Bacteria > Alphaproteobacteria > Aminobacter)
Genes are placed on KEGG's reference pathway by orthology. The organism may not use every step.

[Reaction sequence 1 (genes listed for only part of it)]
Step 1: L-Glutamate => 4-Aminobutanoate. Reaction R00261. No gene is listed for this step.
Step 2: 4-Aminobutanoate <=> Succinate semialdehyde. 4-Aminobutanoate + 2-Oxoglutarate <=> Succinate semialdehyde + L-Glutamate (R01648, EC 2.6.1.19). Catalysed by 4-aminobutyrate aminotransferase: puuE (CO731_00486). Alternatively: 4-Aminobutanoate + Pyruvate <=> Succinate semialdehyde + L-Alanine (R10178, EC 2.6.1.96). Catalysed by 4-aminobutyrate---pyruvate transaminase: tpa (CO731_00574).
Step 3: Succinate semialdehyde => Succinate. Succinate semialdehyde + NAD+ + H2O <=> Succinate + NADH + H+ (R00713, EC 1.2.1.16). Catalysed by succinate-semialdehyde dehydrogenase / glutarate-semialdehyde dehydrogenase: araE_1 (CO731_00577), araE_2 (CO731_02617), gabD_2 (CO731_03044). Alternatively: Succinate semialdehyde + NADP+ + H2O <=> Succinate + NADPH + H+ (R00714, EC 1.2.1.16, 1.2.1.79). Catalysed by succinate-semialdehyde dehydrogenase / glutarate-semialdehyde dehydrogenase: araE_1, araE_2, gabD_2.

[Further reactions]
- Acetyl-CoA <=> Acetoacetyl-CoA. 2 Acetyl-CoA <=> CoA + Acetoacetyl-CoA (R00238, EC 2.3.1.9). Catalysed by acetyl-CoA C-acetyltransferase: phbA (CO731_01323), fadI (CO731_01773), CO731_04441, fadA (CO731_05062).
- Acetoacetate <=> (R)-3-Hydroxybutanoate. (R)-3-Hydroxybutanoate + NAD+ <=> Acetoacetate + NADH + H+ (R01361, EC 1.1.1.30). Catalysed by 3-hydroxybutyrate dehydrogenase: bdhA_1 (CO731_01309).
- Acetoacetate => Acetoacetyl-CoA. ATP + Acetoacetate + CoA <=> AMP + Diphosphate + Acetoacetyl-CoA (R01357, EC 6.2.1.16). Catalysed by acetoacetyl-CoA synthetase: acsA_4 (CO731_01968), acsA_5 (CO731_04767).
- Succinate <=> Fumarate. Quinone + Succinate <=> Hydroquinone + Fumarate (R02164, EC 1.3.5.1). Catalysed by succinate dehydrogenase flavoprotein subunit: sdhA (CO731_01108); succinate dehydrogenase iron-sulfur subunit: sdhB (CO731_01110); succinate dehydrogenase cytochrome b subunit: sdhC (CO731_01106).
- Pyruvate => (S)-2-Acetolactate. (S)-2-Acetolactate + CO2 <=> 2 Pyruvate (R00226, EC 2.2.1.6). Catalysed by acetolactate synthase I/II/III large subunit: aruI (CO731_00775), ilvG (CO731_02747), ilvI (CO731_02854); acetolactate synthase I/III small subunit: ilvH (CO731_02855).
- Crotonoyl-CoA <=> (S)-3-Hydroxybutanoyl-CoA. (S)-3-Hydroxybutanoyl-CoA <=> Crotonoyl-CoA + H2O (R03026, EC 4.2.1.150, 4.2.1.17). Catalysed by enoyl-CoA hydratase: echA8_2 (CO731_05272); short-chain-enoyl-CoA hydratase: fadB_1 (CO731_02113); 3-hydroxyacyl-CoA dehydrogenase / enoyl-CoA hydratase / 3-hydroxybutyryl-CoA epimerase: fadJ (CO731_05061).
- (S)-3-Hydroxybutanoyl-CoA <=> Acetoacetyl-CoA. (S)-3-Hydroxybutanoyl-CoA + NAD+ <=> Acetoacetyl-CoA + NADH + H+ (R01975, EC 1.1.1.35). Catalysed by 3-hydroxyacyl-CoA dehydrogenase / enoyl-CoA hydratase / 3-hydroxybutyryl-CoA epimerase: fadJ; 3-hydroxyacyl-CoA dehydrogenase: fadB_3 (CO731_05567).
- (S)-3-Hydroxybutanoyl-CoA <=> Acetoacetyl-CoA. (S)-3-Hydroxybutanoyl-CoA + NADP+ <=> Acetoacetyl-CoA + NADPH + H+ (R01976, EC 1.1.1.157). Catalysed by 3-hydroxybutyryl-CoA dehydrogenase: mmgB (CO731_01746).
- (S)-3-Hydroxybutanoyl-CoA <=> (R)-3-Hydroxybutanoyl-CoA (R03276, EC 5.1.2.3). Catalysed by 3-hydroxyacyl-CoA dehydrogenase / enoyl-CoA hydratase / 3-hydroxybutyryl-CoA epimerase: fadJ.
- (R)-3-Hydroxybutanoyl-CoA <=> Acetoacetyl-CoA. (R)-3-Hydroxybutanoyl-CoA + NADP+ <=> Acetoacetyl-CoA + NADPH + H+ (R01977, EC 1.1.1.36). Catalysed by acetoacetyl-CoA reductase: fabG_4 (CO731_01324).
- (R)-3-Hydroxybutanoyl-CoA <=> Poly-beta-hydroxybutyrate. n (R)-3-Hydroxybutanoyl-CoA <=> Poly-beta-hydroxybutyrate + n CoA (R04254, EC 2.3.1.304). Catalysed by poly[(R)-3-hydroxyalkanoate] polymerase subunit PhaC: phbC (CO731_03689).
- Poly-beta-hydroxybutyrate <=> (R)-3-((R)-3-Hydroxybutanoyloxy)butanoate. Poly-beta-hydroxybutyrate + H2O <=> Poly[(R)-3-hydroxybutanoate]x + (R)-3-((R)-3-Hydroxybutanoyloxy)butanoate (R05118, EC 3.1.1.75). Catalysed by poly(3-hydroxybutyrate) depolymerase: CO731_00861.
- 2-Hydroxyglutarate <=> 2-Hydroxyglutaryl-CoA. Acetyl-CoA + 2-Hydroxyglutarate <=> Acetate + 2-Hydroxyglutaryl-CoA (R04000, EC 2.8.3.12). Catalysed by glutaconate CoA-transferase, subunit A: catI (CO731_04827); glutaconate CoA-transferase, subunit B: catJ (CO731_04826).

Name of this pathway: Butanoate metabolism - Aminobacter sp. MSH1
KEGG pathway amih00650
Class: Metabolism > Carbohydrate metabolism
